# Valine, leucine and isoleucine degradation - Clostridium beijerinckii NCIMB 8052
KEGG pathway cbe00280
Organism: Clostridium beijerinckii NCIMB 8052 (Prokaryotes > Bacteria > Clostridia > Clostridium)
Genes are placed on KEGG's reference pathway by orthology. The organism may not use every step.
Class: Metabolism > Amino acid metabolism

## Reactions
L-Leucine <=> 4-Methyl-2-oxopentanoate. L-Leucine + 2-Oxoglutarate <=> 4-Methyl-2-oxopentanoate + L-Glutamate (R01090, EC 2.6.1.42). Catalysed by branched-chain amino acid aminotransferase: Cbei_4313, Cbei_1043.
(S)-2-Methylbutanoyl-CoA => 2-Methylbut-2-enoyl-CoA. (S)-2-Methylbutanoyl-CoA + Acceptor <=> 2-Methylbut-2-enoyl-CoA + Reduced acceptor (R03172, EC 1.3.8.1). Catalysed by butyryl-CoA dehydrogenase: Cbei_2035, Cbei_0322, Cbei_4542, Cbei_2883.
Acetyl-CoA <=> Acetoacetyl-CoA. 2 Acetyl-CoA <=> CoA + Acetoacetyl-CoA (R00238, EC 2.3.1.9). Catalysed by acetyl-CoA C-acetyltransferase: Cbei_0411, Cbei_3630.
2-Methylpropanoyl-CoA => 2-Methylprop-2-enoyl-CoA. 2-Methylpropanoyl-CoA + Acceptor <=> 2-Methylprop-2-enoyl-CoA + Reduced acceptor (R02661, EC 1.3.8.1). Catalysed by butyryl-CoA dehydrogenase: Cbei_2035, Cbei_0322, Cbei_4542, Cbei_2883.
(S)-Methylmalonate semialdehyde => Methylmalonate. (S)-Methylmalonate semialdehyde + NAD+ + H2O <=> Methylmalonate + NADH + H+ (R03869, EC 1.2.1.3). Catalysed by aldehyde dehydrogenase (NAD+): Cbei_0727, Cbei_0729, Cbei_1953.
L-Valine <=> 3-Methyl-2-oxobutanoic acid. L-Valine + 2-Oxoglutarate <=> 3-Methyl-2-oxobutanoic acid + L-Glutamate (R01214, EC 2.6.1.42). Catalysed by branched-chain amino acid aminotransferase: Cbei_4313, Cbei_1043.
L-Isoleucine <=> (S)-3-Methyl-2-oxopentanoic acid. L-Isoleucine + 2-Oxoglutarate <=> (S)-3-Methyl-2-oxopentanoic acid + L-Glutamate (R02199, EC 2.6.1.42). Catalysed by branched-chain amino acid aminotransferase: Cbei_4313, Cbei_1043.
L-3-Aminoisobutanoate <=> (S)-Methylmalonate semialdehyde. L-3-Aminoisobutanoate + 2-Oxoglutarate <=> (S)-Methylmalonate semialdehyde + L-Glutamate (R04188, EC 2.6.1.22). Catalysed by 4-aminobutyrate aminotransferase / (S)-3-amino-2-methylpropionate transaminase / 5-aminovalerate transaminase: Cbei_4347.
